TRNA-queuosine biosynthesis in Telmatocola sphagniphila

Class: tRNA modification. Proteins placed by automatic annotation (unreviewed entries).

Member: preQ1 synthase (EC 1.7.1.13). Genes: queF (KIH39_03885, A0A8E6EVU7)
  7-aminomethyl-7-carbaguanine + 2 NADP(+) = 7-cyano-7-carbaguanine + 2 NADPH + 3 H(+) [RHEA:13409]
Member: tRNA-guanosine(34) preQ1 transglycosylase (EC 2.4.2.29). Genes: tgt (KIH39_05550, A0A8E6EU79)
  7-aminomethyl-7-carbaguanine + guanosine(34) in tRNA = 7-aminomethyl-7-carbaguanosine(34) in tRNA + guanine [RHEA:24104]
Member: S-adenosylmethionine:tRNA ribosyltransferase-isomerase (EC 2.4.99.17). Genes: queA (KIH39_23465, A0A8E6B5Q5)
  7-aminomethyl-7-carbaguanosine(34) in tRNA + S-adenosyl-L-methionine = epoxyqueuosine(34) in tRNA + adenine + L-methionine + 2 H(+) [RHEA:32155]
